One subsystem of AGORA2 Bifidobacterium adolescentis ERR2230153, a genome-scale metabolic model of Bifidobacterium adolescentis ERR2230153, version 2.01: 169 reactions and 100 genes.

- ATP + H2O → ADP + H+ + phosphate in the cytosol. Demand for ATP, Cytosolic, no gene assigned.
- → DNA replication in the cytosol. DNA replication, encoded by unknown gene and ERR2230153.contigs.RAST.CDS.1315 and unknown gene and ERR2230153.contigs.RAST.CDS.402 and unknown gene and ERR2230153.contigs.RAST.CDS.604 and unknown gene and (ERR2230153.contigs.RAST.CDS.1393 or ERR2230153.contigs.RAST.CDS.793 or ERR2230153.contigs.RAST.CDS.957) and (ERR2230153.contigs.RAST.CDS.298 or ERR2230153.contigs.RAST.CDS.1218 or ERR2230153.contigs.RAST.CDS.1219) and ERR2230153.contigs.RAST.CDS.406 and unknown gene and ERR2230153.contigs.RAST.CDS.1264 and ERR2230153.contigs.RAST.CDS.927 and unknown genes and ERR2230153.contigs.RAST.CDS.405 and ERR2230153.contigs.RAST.CDS.1502 and ERR2230153.contigs.RAST.CDS.602 and ERR2230153.contigs.RAST.CDS.401 and ERR2230153.contigs.RAST.CDS.577 and ERR2230153.contigs.RAST.CDS.923 and ERR2230153.contigs.RAST.CDS.1684 and ERR2230153.contigs.RAST.CDS.1775.
- → Protein biosynthesis in the cytosol. Protein biosynthesis, encoded by ERR2230153.contigs.RAST.CDS.1351 and ERR2230153.contigs.RAST.CDS.1083 and ERR2230153.contigs.RAST.CDS.1103 and ERR2230153.contigs.RAST.CDS.1097 and ERR2230153.contigs.RAST.CDS.300 and ERR2230153.contigs.RAST.CDS.1614 and ERR2230153.contigs.RAST.CDS.1070 and ERR2230153.contigs.RAST.CDS.1104 and ERR2230153.contigs.RAST.CDS.1049 and ERR2230153.contigs.RAST.CDS.1092 and ERR2230153.contigs.RAST.CDS.1303 and ERR2230153.contigs.RAST.CDS.647 and ERR2230153.contigs.RAST.CDS.329 and ERR2230153.contigs.RAST.CDS.1102 and ERR2230153.contigs.RAST.CDS.986 and ERR2230153.contigs.RAST.CDS.1059 and ERR2230153.contigs.RAST.CDS.400 and ERR2230153.contigs.RAST.CDS.1127 and ERR2230153.contigs.RAST.CDS.100 and ERR2230153.contigs.RAST.CDS.1511 and ERR2230153.contigs.RAST.CDS.1753 and ERR2230153.contigs.RAST.CDS.1088 and ERR2230153.contigs.RAST.CDS.1317 and ERR2230153.contigs.RAST.CDS.1302 and ERR2230153.contigs.RAST.CDS.713 and ERR2230153.contigs.RAST.CDS.1199 and ERR2230153.contigs.RAST.CDS.1595 and ERR2230153.contigs.RAST.CDS.319 and unknown gene and ERR2230153.contigs.RAST.CDS.1094 and ERR2230153.contigs.RAST.CDS.1005 and unknown gene and ERR2230153.contigs.RAST.CDS.1089 and ERR2230153.contigs.RAST.CDS.1096 and ERR2230153.contigs.RAST.CDS.1687 and ERR2230153.contigs.RAST.CDS.297 and ERR2230153.contigs.RAST.CDS.1559 and unknown gene and ERR2230153.contigs.RAST.CDS.1739 and ERR2230153.contigs.RAST.CDS.1090 and ERR2230153.contigs.RAST.CDS.1080 and ERR2230153.contigs.RAST.CDS.1085 and ERR2230153.contigs.RAST.CDS.1081 and ERR2230153.contigs.RAST.CDS.1350 and ERR2230153.contigs.RAST.CDS.299 and ERR2230153.contigs.RAST.CDS.320 and ERR2230153.contigs.RAST.CDS.1004 and ERR2230153.contigs.RAST.CDS.1091 and ERR2230153.contigs.RAST.CDS.1078 and ERR2230153.contigs.RAST.CDS.858 and ERR2230153.contigs.RAST.CDS.1079 and ERR2230153.contigs.RAST.CDS.318 and ERR2230153.contigs.RAST.CDS.1506 and ERR2230153.contigs.RAST.CDS.656 and ERR2230153.contigs.RAST.CDS.1012 and unknown gene and ERR2230153.contigs.RAST.CDS.1087 and ERR2230153.contigs.RAST.CDS.354 and unknown gene and ERR2230153.contigs.RAST.CDS.653 and ERR2230153.contigs.RAST.CDS.1095 and ERR2230153.contigs.RAST.CDS.1098 and ERR2230153.contigs.RAST.CDS.1093 and ERR2230153.contigs.RAST.CDS.1048 and ERR2230153.contigs.RAST.CDS.1023 and ERR2230153.contigs.RAST.CDS.859 and unknown gene and ERR2230153.contigs.RAST.CDS.1134 and ERR2230153.contigs.RAST.CDS.1086 and ERR2230153.contigs.RAST.CDS.1084 and ERR2230153.contigs.RAST.CDS.1752 and ERR2230153.contigs.RAST.CDS.996 and ERR2230153.contigs.RAST.CDS.419 and ERR2230153.contigs.RAST.CDS.1071 and ERR2230153.contigs.RAST.CDS.1106 and ERR2230153.contigs.RAST.CDS.619 and ERR2230153.contigs.RAST.CDS.1082.
- → RNA transcription in the cytosol. RNA transcription, encoded by unknown gene and ERR2230153.contigs.RAST.CDS.235 and unknown genes and ERR2230153.contigs.RAST.CDS.1111 and ERR2230153.contigs.RAST.CDS.1105 and ERR2230153.contigs.RAST.CDS.922 and ERR2230153.contigs.RAST.CDS.985 and unknown gene and ERR2230153.contigs.RAST.CDS.236 and ERR2230153.contigs.RAST.CDS.399 and ERR2230153.contigs.RAST.CDS.388 and ERR2230153.contigs.RAST.CDS.650.
Boundary reactions, cytosol, leaves the system: 2-(Hydroxymethyl)phenol; 4-Hydroxy-benzyl alcohol; 5-deoxyribose; 5-Methylthio-D-ribose; glycolaldehyde; Menaquinol 7; Menaquinol 8.
Boundary reactions, cytosol, both ways: 4,5-dihydroxy-2,3-pentanedione; Produced biomass; Peptidoglycan polymer (n-1 subunits).
Boundary reactions, extracellular space, both ways: (S)-propane-1,2-diol; meso-2,6-Diaminoheptanedioate; 4-Aminobutanoate; 4-Aminobenzoate; 5-Methyltetrahydrofolate; chenodeoxycholate; lithocholate; taurolithocholate; glycolithocholate; Glycodeoxycholic Acid; Acetate; Acetaldehyde; N-acetyl-D-glucosamine; Adenine; L-alanine; L-alanyl-L-aspartate; L-alanyl-L-glutamine; L-alanyl-L-glutamate; L-alanylglycine; L-alanyl-L-histidine; L-alanyl-L-leucine; L-alanyl-L-threonine; Amylopectin, 900 repeat units; amylose (n=300 repeat units, alpha-1,4-glc); L-arabinose; Larch arabinogalactan; Arabinoxylan; Arabinotriose; Arbutin; L-aspartate; Biotin; calcium(2+); Cadmium; cellobiose; L-cysteinylglycine; Cholate; Chloride; Carbon dioxide; Co2+; Cu2+; L-cysteine; deoxycholic acid; Dextrin; glycochenodeoxycholate; Dimethylamine; Ethanol; Fe2+; Fe3+; Folate; Formate; D-Fructose; L-fucose; Fumarate; D-Galactose; galactitol; D-Glucosamine; glycocholate; D-glucose; D-glucuronate; L-glutamine; L-glutamate; Glycine; Glycyl-L-asparagine; Glycyl-L-aspartate; Glycerol; Gly-Cys; Glycyl-L-glutamine; Glycyl-L-glutamate; Glycylleucine; Glycyl-L-methionine; Glycylphenylalanine; Glycylproline; Glycyl-L-tyrosine; Guanine; proton; Water; Hg2+; L-histidine; L-isoleucine; Chicory inulin; Isomaltose, Brachiose; potassium; Kestose (2 fru, 1 glc inulin-type fructo-oligosaccharide); Kestopentaose (4 fru, 1 glc inulin-type fructo-oligosaccharide); Kestotetraose (3 fru, 1 glc inulin-type fructo-oligosaccharide); L-lactate; Lactose; L-leucine; L-lysine; Maltose; Maltohexaose; maltotriose; D-Mannose; mannotriose (beta-1,4); Melibiose; D-Methionine; L-methionine; L-methionyl-L-alanine; L-methionine-R-sulfoxide; L-Methionine Sulfoxide; magnesium; methylammonium; Mn2+; D-Mannitol; Menaquinone 7; Menaquinone 8; Sodium; Nicotinate; Ammonium; O2; octadecanoate (n-C18:0); Orotate; Lead; L-phenylalanine; Protoheme; hydrogenphosphate; (R)-Pantothenate; L-proline; pullulan (n=1200 repeat units, alpha-1,4 and alph-1,6 bounds); Pyridoxamine; Pyridoxal; Pyridoxine; Raffinose; D-ribose; Riboflavin; L-Rhamnose; Salicin; D-glucitol; L-serine; sulfate; Spermidine; Resistant starch; starch, structure 1 (1,6-{7[1,4-Glc], 4[1,4-Glc]}); starch, structure 2 (1,6-{2[1,4-Glc], [1,4-Glc]}); Stachyose; Succinate; Sucrose; Taurine; taurocholate; taurochenodeoxycholate; Taurodeoxycholic acid; 5,6,7,8-Tetrahydrofolate; Thiamin; L-threonine; Trehalose; L-tryptophan; thiosulfate(2-); L-tyrosine; Urea; L-valine.
Boundary reactions, extracellular space, both ways: Xanthine; aldehydo-D-xylose; Oat spelt xylan; Xylooligosaccharide, xylotetraose; Zinc.

Genes: ERR2230153.contigs.RAST.CDS.1315, ERR2230153.contigs.RAST.CDS.402, ERR2230153.contigs.RAST.CDS.604, ERR2230153.contigs.RAST.CDS.1393, ERR2230153.contigs.RAST.CDS.793, ERR2230153.contigs.RAST.CDS.957, ERR2230153.contigs.RAST.CDS.298, ERR2230153.contigs.RAST.CDS.1218, ERR2230153.contigs.RAST.CDS.1219, ERR2230153.contigs.RAST.CDS.406, ERR2230153.contigs.RAST.CDS.1264, ERR2230153.contigs.RAST.CDS.927, ERR2230153.contigs.RAST.CDS.405, ERR2230153.contigs.RAST.CDS.1502, ERR2230153.contigs.RAST.CDS.602, ERR2230153.contigs.RAST.CDS.401, ERR2230153.contigs.RAST.CDS.577, ERR2230153.contigs.RAST.CDS.923, ERR2230153.contigs.RAST.CDS.1684, ERR2230153.contigs.RAST.CDS.1775, ERR2230153.contigs.RAST.CDS.1351, ERR2230153.contigs.RAST.CDS.1083, ERR2230153.contigs.RAST.CDS.1103, ERR2230153.contigs.RAST.CDS.1097, ERR2230153.contigs.RAST.CDS.300, ERR2230153.contigs.RAST.CDS.1614, ERR2230153.contigs.RAST.CDS.1070, ERR2230153.contigs.RAST.CDS.1104, ERR2230153.contigs.RAST.CDS.1049, ERR2230153.contigs.RAST.CDS.1092, ERR2230153.contigs.RAST.CDS.1303, ERR2230153.contigs.RAST.CDS.647, ERR2230153.contigs.RAST.CDS.329, ERR2230153.contigs.RAST.CDS.1102, ERR2230153.contigs.RAST.CDS.986, ERR2230153.contigs.RAST.CDS.1059, ERR2230153.contigs.RAST.CDS.400, ERR2230153.contigs.RAST.CDS.1127, ERR2230153.contigs.RAST.CDS.100, ERR2230153.contigs.RAST.CDS.1511, ERR2230153.contigs.RAST.CDS.1753, ERR2230153.contigs.RAST.CDS.1088, ERR2230153.contigs.RAST.CDS.1317, ERR2230153.contigs.RAST.CDS.1302, ERR2230153.contigs.RAST.CDS.713, ERR2230153.contigs.RAST.CDS.1199, ERR2230153.contigs.RAST.CDS.1595, ERR2230153.contigs.RAST.CDS.319, ERR2230153.contigs.RAST.CDS.1094, ERR2230153.contigs.RAST.CDS.1005, ERR2230153.contigs.RAST.CDS.1089, ERR2230153.contigs.RAST.CDS.1096, ERR2230153.contigs.RAST.CDS.1687, ERR2230153.contigs.RAST.CDS.297, ERR2230153.contigs.RAST.CDS.1559, ERR2230153.contigs.RAST.CDS.1739, ERR2230153.contigs.RAST.CDS.1090, ERR2230153.contigs.RAST.CDS.1080, ERR2230153.contigs.RAST.CDS.1085, ERR2230153.contigs.RAST.CDS.1081, ERR2230153.contigs.RAST.CDS.1350, ERR2230153.contigs.RAST.CDS.299, ERR2230153.contigs.RAST.CDS.320, ERR2230153.contigs.RAST.CDS.1004, ERR2230153.contigs.RAST.CDS.1091, ERR2230153.contigs.RAST.CDS.1078, ERR2230153.contigs.RAST.CDS.858, ERR2230153.contigs.RAST.CDS.1079, ERR2230153.contigs.RAST.CDS.318, ERR2230153.contigs.RAST.CDS.1506, ERR2230153.contigs.RAST.CDS.656, ERR2230153.contigs.RAST.CDS.1012, ERR2230153.contigs.RAST.CDS.1087, ERR2230153.contigs.RAST.CDS.354, ERR2230153.contigs.RAST.CDS.653, ERR2230153.contigs.RAST.CDS.1095, ERR2230153.contigs.RAST.CDS.1098, ERR2230153.contigs.RAST.CDS.1093, ERR2230153.contigs.RAST.CDS.1048, ERR2230153.contigs.RAST.CDS.1023, ERR2230153.contigs.RAST.CDS.859, ERR2230153.contigs.RAST.CDS.1134, ERR2230153.contigs.RAST.CDS.1086, ERR2230153.contigs.RAST.CDS.1084, ERR2230153.contigs.RAST.CDS.1752, ERR2230153.contigs.RAST.CDS.996, ERR2230153.contigs.RAST.CDS.419, ERR2230153.contigs.RAST.CDS.1071, ERR2230153.contigs.RAST.CDS.1106, ERR2230153.contigs.RAST.CDS.619, ERR2230153.contigs.RAST.CDS.1082, ERR2230153.contigs.RAST.CDS.235, ERR2230153.contigs.RAST.CDS.1111, ERR2230153.contigs.RAST.CDS.1105, ERR2230153.contigs.RAST.CDS.922, ERR2230153.contigs.RAST.CDS.985, ERR2230153.contigs.RAST.CDS.236, ERR2230153.contigs.RAST.CDS.399, ERR2230153.contigs.RAST.CDS.388, ERR2230153.contigs.RAST.CDS.650

Subsystem: Exchange/demand reaction